Cellular respiration > oxidative phosphorylation > cytochrome c oxidase complex > accessory assembly components > component COX16
Oropetium thomaeum, MapMan bin assignment (PLAZA 5.0)

Identifier: 2.4.5.2.4
Parent bin: Cellular respiration > oxidative phosphorylation > cytochrome c oxidase complex > accessory assembly components

Genes assigned to this bin (1):
- Ot_Chr4_g00980
